Organism: Humulus lupulus
Source: PlantRegMap (part 1 of 2)
Method: promoter scan with the factor's binding motif, no further support

Genes with the motif in their promoter (2531):
HL.SW.v1.0.G039627 HL.SW.v1.0.G012424 HL.SW.v1.0.G043628 HL.SW.v1.0.G002829 HL.SW.v1.0.G031536 HL.SW.v1.0.G009662 HL.SW.v1.0.G045681 HL.SW.v1.0.G004199 HL.SW.v1.0.G002647 HL.SW.v1.0.G041920 HL.SW.v1.0.G034060 HL.SW.v1.0.G038683 HL.SW.v1.0.G031253 HL.SW.v1.0.G023322 HL.SW.v1.0.G025984 HL.SW.v1.0.G010337 HL.SW.v1.0.G028985 HL.SW.v1.0.G010025 HL.SW.v1.0.G009546 HL.SW.v1.0.G001490 HL.SW.v1.0.G019252 HL.SW.v1.0.G018973 HL.SW.v1.0.G009723 HL.SW.v1.0.G016057 HL.SW.v1.0.G027781
HL.SW.v1.0.G009717 HL.SW.v1.0.G038613 HL.SW.v1.0.G019301 HL.SW.v1.0.G029980 HL.SW.v1.0.G032759 HL.SW.v1.0.G028126 HL.SW.v1.0.G000641 HL.SW.v1.0.G041125 HL.SW.v1.0.G032353 HL.SW.v1.0.G015985 HL.SW.v1.0.G026981 HL.SW.v1.0.G012222 HL.SW.v1.0.G029895 HL.SW.v1.0.G012795 HL.SW.v1.0.G029171 HL.SW.v1.0.G037084 HL.SW.v1.0.G024525 HL.SW.v1.0.G009887 HL.SW.v1.0.G042369 HL.SW.v1.0.G025908 HL.SW.v1.0.G034198 HL.SW.v1.0.G021396 HL.SW.v1.0.G037106 HL.SW.v1.0.G035752 HL.SW.v1.0.G018267
HL.SW.v1.0.G033119 HL.SW.v1.0.G034522 HL.SW.v1.0.G037034 HL.SW.v1.0.G004364 HL.SW.v1.0.G016527 HL.SW.v1.0.G025267 HL.SW.v1.0.G028918 HL.SW.v1.0.G025655 HL.SW.v1.0.G003024 HL.SW.v1.0.G024977 HL.SW.v1.0.G042545 HL.SW.v1.0.G011693 HL.SW.v1.0.G035223 HL.SW.v1.0.G002339 HL.SW.v1.0.G020215 HL.SW.v1.0.G013851 HL.SW.v1.0.G040109 HL.SW.v1.0.G040528 HL.SW.v1.0.G003267 HL.SW.v1.0.G016132 HL.SW.v1.0.G014871 HL.SW.v1.0.G002897 HL.SW.v1.0.G009262 HL.SW.v1.0.G032374 HL.SW.v1.0.G028043
HL.SW.v1.0.G039815 HL.SW.v1.0.G016595 HL.SW.v1.0.G033804 HL.SW.v1.0.G013212 HL.SW.v1.0.G013798 HL.SW.v1.0.G000061 HL.SW.v1.0.G024671 HL.SW.v1.0.G030540 HL.SW.v1.0.G035763 HL.SW.v1.0.G013097 HL.SW.v1.0.G033373 HL.SW.v1.0.G003009 HL.SW.v1.0.G031686 HL.SW.v1.0.G025103 HL.SW.v1.0.G005253 HL.SW.v1.0.G021462 HL.SW.v1.0.G038095 HL.SW.v1.0.G035455 HL.SW.v1.0.G044426 HL.SW.v1.0.G042652 HL.SW.v1.0.G032776 HL.SW.v1.0.G046464 HL.SW.v1.0.G013652 HL.SW.v1.0.G042065 HL.SW.v1.0.G009110
HL.SW.v1.0.G028224 HL.SW.v1.0.G017245 HL.SW.v1.0.G020758 HL.SW.v1.0.G037641 HL.SW.v1.0.G028686 HL.SW.v1.0.G024485 HL.SW.v1.0.G035377 HL.SW.v1.0.G015126 HL.SW.v1.0.G005601 HL.SW.v1.0.G022977 HL.SW.v1.0.G017994 HL.SW.v1.0.G021816 HL.SW.v1.0.G015468 HL.SW.v1.0.G004369 HL.SW.v1.0.G004775 HL.SW.v1.0.G039023 HL.SW.v1.0.G043543 HL.SW.v1.0.G003280 HL.SW.v1.0.G002231 HL.SW.v1.0.G012031 HL.SW.v1.0.G025420 HL.SW.v1.0.G009754 HL.SW.v1.0.G028165 HL.SW.v1.0.G024689 HL.SW.v1.0.G001769
HL.SW.v1.0.G002010 HL.SW.v1.0.G025687 HL.SW.v1.0.G033509 HL.SW.v1.0.G041696 HL.SW.v1.0.G017091 HL.SW.v1.0.G025540 HL.SW.v1.0.G001519 HL.SW.v1.0.G002232 HL.SW.v1.0.G018099 HL.SW.v1.0.G006159 HL.SW.v1.0.G025258 HL.SW.v1.0.G030785 HL.SW.v1.0.G034412 HL.SW.v1.0.G039115 HL.SW.v1.0.G042384 HL.SW.v1.0.G026258 HL.SW.v1.0.G014026 HL.SW.v1.0.G014810 HL.SW.v1.0.G002956 HL.SW.v1.0.G044305 HL.SW.v1.0.G006888 HL.SW.v1.0.G020253 HL.SW.v1.0.G005593 HL.SW.v1.0.G038915 HL.SW.v1.0.G027268
HL.SW.v1.0.G000549 HL.SW.v1.0.G044101 HL.SW.v1.0.G037244 HL.SW.v1.0.G014377 HL.SW.v1.0.G042174 HL.SW.v1.0.G019221 HL.SW.v1.0.G021608 HL.SW.v1.0.G034996 HL.SW.v1.0.G027029 HL.SW.v1.0.G020312 HL.SW.v1.0.G026992 HL.SW.v1.0.G038412 HL.SW.v1.0.G045449 HL.SW.v1.0.G036242 HL.SW.v1.0.G016678 HL.SW.v1.0.G003961 HL.SW.v1.0.G040766 HL.SW.v1.0.G006064 HL.SW.v1.0.G040580 HL.SW.v1.0.G031681 HL.SW.v1.0.G020801 HL.SW.v1.0.G008283 HL.SW.v1.0.G025943 HL.SW.v1.0.G028219 HL.SW.v1.0.G014375
HL.SW.v1.0.G023344 HL.SW.v1.0.G014367 HL.SW.v1.0.G018527 HL.SW.v1.0.G010595 HL.SW.v1.0.G022823 HL.SW.v1.0.G033371 HL.SW.v1.0.G012663 HL.SW.v1.0.G003765 HL.SW.v1.0.G028263 HL.SW.v1.0.G028937 HL.SW.v1.0.G028938 HL.SW.v1.0.G018220 HL.SW.v1.0.G008237 HL.SW.v1.0.G021580 HL.SW.v1.0.G004151 HL.SW.v1.0.G029482 HL.SW.v1.0.G022268 HL.SW.v1.0.G025092 HL.SW.v1.0.G045892 HL.SW.v1.0.G037463 HL.SW.v1.0.G036303 HL.SW.v1.0.G002946 HL.SW.v1.0.G030992 HL.SW.v1.0.G030813 HL.SW.v1.0.G037773
HL.SW.v1.0.G034814 HL.SW.v1.0.G007083 HL.SW.v1.0.G009011 HL.SW.v1.0.G024415 HL.SW.v1.0.G003304 HL.SW.v1.0.G028220 HL.SW.v1.0.G033858 HL.SW.v1.0.G037085 HL.SW.v1.0.G001396 HL.SW.v1.0.G041480 HL.SW.v1.0.G041232 HL.SW.v1.0.G026530 HL.SW.v1.0.G023596 HL.SW.v1.0.G007268 HL.SW.v1.0.G001797 HL.SW.v1.0.G040529 HL.SW.v1.0.G037608 HL.SW.v1.0.G010303 HL.SW.v1.0.G022734 HL.SW.v1.0.G012962 HL.SW.v1.0.G014574 HL.SW.v1.0.G028176 HL.SW.v1.0.G012015 HL.SW.v1.0.G037961 HL.SW.v1.0.G040199
HL.SW.v1.0.G005484 HL.SW.v1.0.G026748 HL.SW.v1.0.G030051 HL.SW.v1.0.G011493 HL.SW.v1.0.G009714 HL.SW.v1.0.G029961 HL.SW.v1.0.G007371 HL.SW.v1.0.G020401 HL.SW.v1.0.G046430 HL.SW.v1.0.G003789 HL.SW.v1.0.G015294 HL.SW.v1.0.G042804 HL.SW.v1.0.G038418 HL.SW.v1.0.G035434 HL.SW.v1.0.G017755 HL.SW.v1.0.G027329 HL.SW.v1.0.G013486 HL.SW.v1.0.G013649 HL.SW.v1.0.G033579 HL.SW.v1.0.G034120 HL.SW.v1.0.G001011 HL.SW.v1.0.G040312 HL.SW.v1.0.G020071 HL.SW.v1.0.G030385 HL.SW.v1.0.G046645
HL.SW.v1.0.G036975 HL.SW.v1.0.G006161 HL.SW.v1.0.G025885 HL.SW.v1.0.G003734 HL.SW.v1.0.G030219 HL.SW.v1.0.G021461 HL.SW.v1.0.G025792 HL.SW.v1.0.G007408 HL.SW.v1.0.G017978 HL.SW.v1.0.G021337 HL.SW.v1.0.G007877 HL.SW.v1.0.G001275 HL.SW.v1.0.G045608 HL.SW.v1.0.G005410 HL.SW.v1.0.G019261 HL.SW.v1.0.G018979 HL.SW.v1.0.G029973 HL.SW.v1.0.G000252 HL.SW.v1.0.G045732 HL.SW.v1.0.G038611 HL.SW.v1.0.G043198 HL.SW.v1.0.G040647 HL.SW.v1.0.G005062 HL.SW.v1.0.G018216 HL.SW.v1.0.G036355
HL.SW.v1.0.G013677 HL.SW.v1.0.G005803 HL.SW.v1.0.G004871 HL.SW.v1.0.G033832 HL.SW.v1.0.G018525 HL.SW.v1.0.G021386 HL.SW.v1.0.G030148 HL.SW.v1.0.G029194 HL.SW.v1.0.G013616 HL.SW.v1.0.G002608 HL.SW.v1.0.G019928 HL.SW.v1.0.G022783 HL.SW.v1.0.G031486 HL.SW.v1.0.G015768 HL.SW.v1.0.G026853 HL.SW.v1.0.G032709 HL.SW.v1.0.G020739 HL.SW.v1.0.G037300 HL.SW.v1.0.G045491 HL.SW.v1.0.G035781 HL.SW.v1.0.G028989 HL.SW.v1.0.G004979 HL.SW.v1.0.G029755 HL.SW.v1.0.G011471 HL.SW.v1.0.G038325
HL.SW.v1.0.G002672 HL.SW.v1.0.G009430 HL.SW.v1.0.G013946 HL.SW.v1.0.G046498 HL.SW.v1.0.G001222 HL.SW.v1.0.G034310 HL.SW.v1.0.G042526 HL.SW.v1.0.G015043 HL.SW.v1.0.G037399 HL.SW.v1.0.G012281 HL.SW.v1.0.G004589 HL.SW.v1.0.G045919 HL.SW.v1.0.G027945 HL.SW.v1.0.G011034 HL.SW.v1.0.G044097 HL.SW.v1.0.G025473 HL.SW.v1.0.G024330 HL.SW.v1.0.G025222 HL.SW.v1.0.G015773 HL.SW.v1.0.G031563 HL.SW.v1.0.G033661 HL.SW.v1.0.G040919 HL.SW.v1.0.G004833 HL.SW.v1.0.G041240 HL.SW.v1.0.G003545
HL.SW.v1.0.G030049 HL.SW.v1.0.G038025 HL.SW.v1.0.G015586 HL.SW.v1.0.G046311 HL.SW.v1.0.G003519 HL.SW.v1.0.G032226 HL.SW.v1.0.G020426 HL.SW.v1.0.G011312 HL.SW.v1.0.G046441 HL.SW.v1.0.G022816 HL.SW.v1.0.G030713 HL.SW.v1.0.G004826 HL.SW.v1.0.G019403 HL.SW.v1.0.G000680 HL.SW.v1.0.G008961 HL.SW.v1.0.G013643 HL.SW.v1.0.G025670 HL.SW.v1.0.G032215 HL.SW.v1.0.G022609 HL.SW.v1.0.G000835 HL.SW.v1.0.G017781 HL.SW.v1.0.G011888 HL.SW.v1.0.G018271 HL.SW.v1.0.G011428 HL.SW.v1.0.G003254
HL.SW.v1.0.G014111 HL.SW.v1.0.G003744 HL.SW.v1.0.G034945 HL.SW.v1.0.G043162 HL.SW.v1.0.G034212 HL.SW.v1.0.G031697 HL.SW.v1.0.G041584 HL.SW.v1.0.G014201 HL.SW.v1.0.G017129 HL.SW.v1.0.G019781 HL.SW.v1.0.G045474 HL.SW.v1.0.G033743 HL.SW.v1.0.G042820 HL.SW.v1.0.G038310 HL.SW.v1.0.G035626 HL.SW.v1.0.G007737 HL.SW.v1.0.G021124 HL.SW.v1.0.G032832 HL.SW.v1.0.G023296 HL.SW.v1.0.G023272 HL.SW.v1.0.G018161 HL.SW.v1.0.G043119 HL.SW.v1.0.G025270 HL.SW.v1.0.G036112 HL.SW.v1.0.G036684
HL.SW.v1.0.G004185 HL.SW.v1.0.G022616 HL.SW.v1.0.G040681 HL.SW.v1.0.G039372 HL.SW.v1.0.G033831 HL.SW.v1.0.G002199 HL.SW.v1.0.G041185 HL.SW.v1.0.G041655 HL.SW.v1.0.G004601 HL.SW.v1.0.G041424 HL.SW.v1.0.G013125 HL.SW.v1.0.G031065 HL.SW.v1.0.G043023 HL.SW.v1.0.G024024 HL.SW.v1.0.G021496 HL.SW.v1.0.G008115 HL.SW.v1.0.G014913 HL.SW.v1.0.G005742 HL.SW.v1.0.G036026 HL.SW.v1.0.G033573 HL.SW.v1.0.G037881 HL.SW.v1.0.G036328 HL.SW.v1.0.G036072 HL.SW.v1.0.G004281 HL.SW.v1.0.G027607
HL.SW.v1.0.G003113 HL.SW.v1.0.G034690 HL.SW.v1.0.G017988 HL.SW.v1.0.G022075 HL.SW.v1.0.G019174 HL.SW.v1.0.G009053 HL.SW.v1.0.G001758 HL.SW.v1.0.G009602 HL.SW.v1.0.G036575 HL.SW.v1.0.G017768 HL.SW.v1.0.G013458 HL.SW.v1.0.G007400 HL.SW.v1.0.G036994 HL.SW.v1.0.G018997 HL.SW.v1.0.G027962 HL.SW.v1.0.G019930 HL.SW.v1.0.G034274 HL.SW.v1.0.G038633 HL.SW.v1.0.G019526 HL.SW.v1.0.G032596 HL.SW.v1.0.G034684 HL.SW.v1.0.G003684 HL.SW.v1.0.G037400 HL.SW.v1.0.G002533 HL.SW.v1.0.G045036
HL.SW.v1.0.G012263 HL.SW.v1.0.G032784 HL.SW.v1.0.G043437 HL.SW.v1.0.G019442 HL.SW.v1.0.G015074 HL.SW.v1.0.G041007 HL.SW.v1.0.G021544 HL.SW.v1.0.G044619 HL.SW.v1.0.G030359 HL.SW.v1.0.G015926 HL.SW.v1.0.G001444 HL.SW.v1.0.G009596 HL.SW.v1.0.G044980 HL.SW.v1.0.G005717 HL.SW.v1.0.G006554 HL.SW.v1.0.G003191 HL.SW.v1.0.G033683 HL.SW.v1.0.G008999 HL.SW.v1.0.G036585 HL.SW.v1.0.G003560 HL.SW.v1.0.G024523 HL.SW.v1.0.G042082 HL.SW.v1.0.G007725 HL.SW.v1.0.G017372 HL.SW.v1.0.G010429
HL.SW.v1.0.G023938 HL.SW.v1.0.G025897 HL.SW.v1.0.G020746 HL.SW.v1.0.G018533 HL.SW.v1.0.G015453 HL.SW.v1.0.G025249 HL.SW.v1.0.G031955 HL.SW.v1.0.G041943 HL.SW.v1.0.G021983 HL.SW.v1.0.G037312 HL.SW.v1.0.G037515 HL.SW.v1.0.G006928 HL.SW.v1.0.G033546 HL.SW.v1.0.G041646 HL.SW.v1.0.G032927 HL.SW.v1.0.G037147 HL.SW.v1.0.G001204 HL.SW.v1.0.G020790 HL.SW.v1.0.G018130 HL.SW.v1.0.G011485 HL.SW.v1.0.G034687 HL.SW.v1.0.G041663 HL.SW.v1.0.G034565 HL.SW.v1.0.G033992 HL.SW.v1.0.G034712
HL.SW.v1.0.G019034 HL.SW.v1.0.G033177 HL.SW.v1.0.G006422 HL.SW.v1.0.G014753 HL.SW.v1.0.G025997 HL.SW.v1.0.G021964 HL.SW.v1.0.G019234 HL.SW.v1.0.G040865 HL.SW.v1.0.G040818 HL.SW.v1.0.G012026 HL.SW.v1.0.G032212 HL.SW.v1.0.G001574 HL.SW.v1.0.G008132 HL.SW.v1.0.G004757 HL.SW.v1.0.G004994 HL.SW.v1.0.G001608 HL.SW.v1.0.G003015 HL.SW.v1.0.G019512 HL.SW.v1.0.G025140 HL.SW.v1.0.G009511 HL.SW.v1.0.G009492 HL.SW.v1.0.G045387 HL.SW.v1.0.G039767 HL.SW.v1.0.G034745 HL.SW.v1.0.G045562
HL.SW.v1.0.G037141 HL.SW.v1.0.G000288 HL.SW.v1.0.G013139 HL.SW.v1.0.G013892 HL.SW.v1.0.G029520 HL.SW.v1.0.G005278 HL.SW.v1.0.G038212 HL.SW.v1.0.G035433 HL.SW.v1.0.G045079 HL.SW.v1.0.G006968 HL.SW.v1.0.G014416 HL.SW.v1.0.G046380 HL.SW.v1.0.G040316 HL.SW.v1.0.G008788 HL.SW.v1.0.G025226 HL.SW.v1.0.G002218 HL.SW.v1.0.G022611 HL.SW.v1.0.G041896 HL.SW.v1.0.G025967 HL.SW.v1.0.G020199 HL.SW.v1.0.G026314 HL.SW.v1.0.G036315 HL.SW.v1.0.G014387 HL.SW.v1.0.G023068 HL.SW.v1.0.G006795
HL.SW.v1.0.G015870 HL.SW.v1.0.G028765 HL.SW.v1.0.G007006 HL.SW.v1.0.G023119 HL.SW.v1.0.G039874 HL.SW.v1.0.G023591 HL.SW.v1.0.G019784 HL.SW.v1.0.G040007 HL.SW.v1.0.G005848 HL.SW.v1.0.G020812 HL.SW.v1.0.G038445 HL.SW.v1.0.G008235 HL.SW.v1.0.G025697 HL.SW.v1.0.G006684 HL.SW.v1.0.G006682 HL.SW.v1.0.G034591 HL.SW.v1.0.G024754 HL.SW.v1.0.G012784 HL.SW.v1.0.G042153 HL.SW.v1.0.G036658 HL.SW.v1.0.G040755 HL.SW.v1.0.G015066 HL.SW.v1.0.G022225 HL.SW.v1.0.G008706 HL.SW.v1.0.G021703
HL.SW.v1.0.G043609 HL.SW.v1.0.G022761 HL.SW.v1.0.G039980 HL.SW.v1.0.G036427 HL.SW.v1.0.G004391 HL.SW.v1.0.G034960 HL.SW.v1.0.G040363 HL.SW.v1.0.G025780 HL.SW.v1.0.G010548 HL.SW.v1.0.G042190 HL.SW.v1.0.G014355 HL.SW.v1.0.G040645 HL.SW.v1.0.G015806 HL.SW.v1.0.G013226 HL.SW.v1.0.G007524 HL.SW.v1.0.G041990 HL.SW.v1.0.G015933 HL.SW.v1.0.G043617 HL.SW.v1.0.G032873 HL.SW.v1.0.G017505 HL.SW.v1.0.G017593 HL.SW.v1.0.G017133 HL.SW.v1.0.G027802 HL.SW.v1.0.G004413 HL.SW.v1.0.G044985
HL.SW.v1.0.G032768 HL.SW.v1.0.G009477 HL.SW.v1.0.G012451 HL.SW.v1.0.G037417 HL.SW.v1.0.G037967 HL.SW.v1.0.G023227 HL.SW.v1.0.G009894 HL.SW.v1.0.G038503 HL.SW.v1.0.G002012 HL.SW.v1.0.G009603 HL.SW.v1.0.G046263 HL.SW.v1.0.G007033 HL.SW.v1.0.G030207 HL.SW.v1.0.G032491 HL.SW.v1.0.G017029 HL.SW.v1.0.G031825 HL.SW.v1.0.G000570 HL.SW.v1.0.G031513 HL.SW.v1.0.G010282 HL.SW.v1.0.G011726 HL.SW.v1.0.G029492 HL.SW.v1.0.G017195 HL.SW.v1.0.G013205 HL.SW.v1.0.G039013 HL.SW.v1.0.G040913
HL.SW.v1.0.G009361 HL.SW.v1.0.G002675 HL.SW.v1.0.G021924 HL.SW.v1.0.G026385 HL.SW.v1.0.G015627 HL.SW.v1.0.G041690 HL.SW.v1.0.G033309 HL.SW.v1.0.G041932 HL.SW.v1.0.G005706 HL.SW.v1.0.G046501 HL.SW.v1.0.G044837 HL.SW.v1.0.G007545 HL.SW.v1.0.G034216 HL.SW.v1.0.G034599 HL.SW.v1.0.G015339 HL.SW.v1.0.G041568 HL.SW.v1.0.G005233 HL.SW.v1.0.G044273 HL.SW.v1.0.G001412 HL.SW.v1.0.G011932 HL.SW.v1.0.G014636 HL.SW.v1.0.G011907 HL.SW.v1.0.G025148 HL.SW.v1.0.G023471 HL.SW.v1.0.G018433
HL.SW.v1.0.G003724 HL.SW.v1.0.G038738 HL.SW.v1.0.G014329 HL.SW.v1.0.G026349 HL.SW.v1.0.G042476 HL.SW.v1.0.G013940 HL.SW.v1.0.G021700 HL.SW.v1.0.G011457 HL.SW.v1.0.G033250 HL.SW.v1.0.G044166 HL.SW.v1.0.G041323 HL.SW.v1.0.G004434 HL.SW.v1.0.G002245 HL.SW.v1.0.G005328 HL.SW.v1.0.G008816 HL.SW.v1.0.G020122 HL.SW.v1.0.G013561 HL.SW.v1.0.G016449 HL.SW.v1.0.G042360 HL.SW.v1.0.G028743 HL.SW.v1.0.G014176 HL.SW.v1.0.G025641 HL.SW.v1.0.G042470 HL.SW.v1.0.G006798 HL.SW.v1.0.G041142
HL.SW.v1.0.G009618 HL.SW.v1.0.G000624 HL.SW.v1.0.G017226 HL.SW.v1.0.G015601 HL.SW.v1.0.G015003 HL.SW.v1.0.G039131 HL.SW.v1.0.G044492 HL.SW.v1.0.G000163 HL.SW.v1.0.G027395 HL.SW.v1.0.G036299 HL.SW.v1.0.G044560 HL.SW.v1.0.G013252 HL.SW.v1.0.G001970 HL.SW.v1.0.G005812 HL.SW.v1.0.G040168 HL.SW.v1.0.G009223 HL.SW.v1.0.G005402 HL.SW.v1.0.G011436 HL.SW.v1.0.G042167 HL.SW.v1.0.G029062 HL.SW.v1.0.G000137 HL.SW.v1.0.G013648 HL.SW.v1.0.G030833 HL.SW.v1.0.G028635 HL.SW.v1.0.G000442
HL.SW.v1.0.G004548 HL.SW.v1.0.G038937 HL.SW.v1.0.G024686 HL.SW.v1.0.G026957 HL.SW.v1.0.G002507 HL.SW.v1.0.G015616 HL.SW.v1.0.G003027 HL.SW.v1.0.G005600 HL.SW.v1.0.G043958 HL.SW.v1.0.G010322 HL.SW.v1.0.G017769 HL.SW.v1.0.G043013 HL.SW.v1.0.G012676 HL.SW.v1.0.G022625 HL.SW.v1.0.G020301 HL.SW.v1.0.G035597 HL.SW.v1.0.G012463 HL.SW.v1.0.G045863 HL.SW.v1.0.G034231 HL.SW.v1.0.G041496 HL.SW.v1.0.G040532 HL.SW.v1.0.G003320 HL.SW.v1.0.G042689 HL.SW.v1.0.G024424 HL.SW.v1.0.G045288
HL.SW.v1.0.G038845 HL.SW.v1.0.G016540 HL.SW.v1.0.G006760 HL.SW.v1.0.G045438 HL.SW.v1.0.G039361 HL.SW.v1.0.G037511 HL.SW.v1.0.G019624 HL.SW.v1.0.G017018 HL.SW.v1.0.G012433 HL.SW.v1.0.G005611 HL.SW.v1.0.G004741 HL.SW.v1.0.G012530 HL.SW.v1.0.G046132 HL.SW.v1.0.G041936 HL.SW.v1.0.G038208 HL.SW.v1.0.G012968 HL.SW.v1.0.G040055 HL.SW.v1.0.G012134 HL.SW.v1.0.G022405 HL.SW.v1.0.G000586 HL.SW.v1.0.G045291 HL.SW.v1.0.G017561 HL.SW.v1.0.G029025 HL.SW.v1.0.G008834 HL.SW.v1.0.G012358
HL.SW.v1.0.G041351 HL.SW.v1.0.G037295 HL.SW.v1.0.G039545 HL.SW.v1.0.G036813 HL.SW.v1.0.G036718 HL.SW.v1.0.G018053 HL.SW.v1.0.G022476 HL.SW.v1.0.G043075 HL.SW.v1.0.G042860 HL.SW.v1.0.G046509 HL.SW.v1.0.G020139 HL.SW.v1.0.G012883 HL.SW.v1.0.G044100 HL.SW.v1.0.G002215 HL.SW.v1.0.G013690 HL.SW.v1.0.G021863 HL.SW.v1.0.G006764 HL.SW.v1.0.G015432 HL.SW.v1.0.G016823 HL.SW.v1.0.G020704 HL.SW.v1.0.G017035 HL.SW.v1.0.G012111 HL.SW.v1.0.G000518 HL.SW.v1.0.G040186 HL.SW.v1.0.G030849
HL.SW.v1.0.G021818 HL.SW.v1.0.G034677 HL.SW.v1.0.G024328 HL.SW.v1.0.G036395 HL.SW.v1.0.G006699 HL.SW.v1.0.G002341 HL.SW.v1.0.G022449 HL.SW.v1.0.G010023 HL.SW.v1.0.G012244 HL.SW.v1.0.G038703 HL.SW.v1.0.G009471 HL.SW.v1.0.G044416 HL.SW.v1.0.G027235 HL.SW.v1.0.G031331 HL.SW.v1.0.G030799 HL.SW.v1.0.G015584 HL.SW.v1.0.G014140 HL.SW.v1.0.G039256 HL.SW.v1.0.G026371 HL.SW.v1.0.G016777 HL.SW.v1.0.G039925 HL.SW.v1.0.G001796 HL.SW.v1.0.G029631 HL.SW.v1.0.G015383 HL.SW.v1.0.G004036
HL.SW.v1.0.G023331 HL.SW.v1.0.G009501 HL.SW.v1.0.G044577 HL.SW.v1.0.G041319 HL.SW.v1.0.G025708 HL.SW.v1.0.G004063 HL.SW.v1.0.G018874 HL.SW.v1.0.G045660 HL.SW.v1.0.G011225 HL.SW.v1.0.G043806 HL.SW.v1.0.G038634 HL.SW.v1.0.G001339 HL.SW.v1.0.G034795 HL.SW.v1.0.G023050 HL.SW.v1.0.G043510 HL.SW.v1.0.G024016 HL.SW.v1.0.G016754 HL.SW.v1.0.G020282 HL.SW.v1.0.G005177 HL.SW.v1.0.G016337 HL.SW.v1.0.G020496 HL.SW.v1.0.G017153 HL.SW.v1.0.G027905 HL.SW.v1.0.G030605 HL.SW.v1.0.G028685
HL.SW.v1.0.G017686 HL.SW.v1.0.G016299 HL.SW.v1.0.G026520 HL.SW.v1.0.G046375 HL.SW.v1.0.G033973 HL.SW.v1.0.G016237 HL.SW.v1.0.G013976 HL.SW.v1.0.G031854 HL.SW.v1.0.G003343 HL.SW.v1.0.G003430 HL.SW.v1.0.G023500 HL.SW.v1.0.G007261 HL.SW.v1.0.G028644 HL.SW.v1.0.G031549 HL.SW.v1.0.G011855 HL.SW.v1.0.G023203 HL.SW.v1.0.G014837 HL.SW.v1.0.G025215 HL.SW.v1.0.G001888 HL.SW.v1.0.G031378 HL.SW.v1.0.G040315 HL.SW.v1.0.G038192 HL.SW.v1.0.G044530 HL.SW.v1.0.G017322 HL.SW.v1.0.G027270
HL.SW.v1.0.G009959 HL.SW.v1.0.G044060 HL.SW.v1.0.G007840 HL.SW.v1.0.G038363 HL.SW.v1.0.G012648 HL.SW.v1.0.G026363 HL.SW.v1.0.G042766 HL.SW.v1.0.G041861 HL.SW.v1.0.G026006 HL.SW.v1.0.G003763 HL.SW.v1.0.G041648 HL.SW.v1.0.G041320 HL.SW.v1.0.G016639 HL.SW.v1.0.G015984 HL.SW.v1.0.G030670 HL.SW.v1.0.G027804 HL.SW.v1.0.G000143 HL.SW.v1.0.G013236 HL.SW.v1.0.G028966 HL.SW.v1.0.G011065 HL.SW.v1.0.G013835 HL.SW.v1.0.G044789 HL.SW.v1.0.G008072 HL.SW.v1.0.G036846 HL.SW.v1.0.G015317
HL.SW.v1.0.G037381 HL.SW.v1.0.G011634 HL.SW.v1.0.G039577 HL.SW.v1.0.G030978 HL.SW.v1.0.G035442 HL.SW.v1.0.G029470 HL.SW.v1.0.G029817 HL.SW.v1.0.G020402 HL.SW.v1.0.G024033 HL.SW.v1.0.G029818 HL.SW.v1.0.G002487 HL.SW.v1.0.G035153 HL.SW.v1.0.G039428 HL.SW.v1.0.G014217 HL.SW.v1.0.G021708 HL.SW.v1.0.G038293 HL.SW.v1.0.G009913 HL.SW.v1.0.G044029 HL.SW.v1.0.G012322 HL.SW.v1.0.G004252 HL.SW.v1.0.G044443 HL.SW.v1.0.G028345 HL.SW.v1.0.G036864 HL.SW.v1.0.G026035 HL.SW.v1.0.G015905
HL.SW.v1.0.G024156 HL.SW.v1.0.G041961 HL.SW.v1.0.G011270 HL.SW.v1.0.G026881 HL.SW.v1.0.G020354 HL.SW.v1.0.G009329 HL.SW.v1.0.G015581 HL.SW.v1.0.G013476 HL.SW.v1.0.G041827 HL.SW.v1.0.G007662 HL.SW.v1.0.G002635 HL.SW.v1.0.G021571 HL.SW.v1.0.G015147 HL.SW.v1.0.G029736 HL.SW.v1.0.G035529 HL.SW.v1.0.G042142 HL.SW.v1.0.G016177 HL.SW.v1.0.G038048 HL.SW.v1.0.G014898 HL.SW.v1.0.G039068 HL.SW.v1.0.G033300 HL.SW.v1.0.G041420 HL.SW.v1.0.G028456 HL.SW.v1.0.G035272 HL.SW.v1.0.G032762
HL.SW.v1.0.G006686 HL.SW.v1.0.G030231 HL.SW.v1.0.G033431 HL.SW.v1.0.G028247 HL.SW.v1.0.G046381 HL.SW.v1.0.G022541 HL.SW.v1.0.G020761 HL.SW.v1.0.G028326 HL.SW.v1.0.G033036 HL.SW.v1.0.G002316 HL.SW.v1.0.G016713 HL.SW.v1.0.G020853 HL.SW.v1.0.G032695 HL.SW.v1.0.G045559 HL.SW.v1.0.G018678 HL.SW.v1.0.G014754 HL.SW.v1.0.G024711 HL.SW.v1.0.G028858 HL.SW.v1.0.G029089 HL.SW.v1.0.G019324 HL.SW.v1.0.G024847 HL.SW.v1.0.G024104 HL.SW.v1.0.G028369 HL.SW.v1.0.G015270 HL.SW.v1.0.G022183
HL.SW.v1.0.G045424 HL.SW.v1.0.G009949 HL.SW.v1.0.G003647 HL.SW.v1.0.G022657 HL.SW.v1.0.G031408 HL.SW.v1.0.G012201 HL.SW.v1.0.G045364 HL.SW.v1.0.G024355 HL.SW.v1.0.G034692 HL.SW.v1.0.G018289 HL.SW.v1.0.G000621 HL.SW.v1.0.G021327 HL.SW.v1.0.G043513 HL.SW.v1.0.G028322 HL.SW.v1.0.G039932 HL.SW.v1.0.G039345 HL.SW.v1.0.G005974 HL.SW.v1.0.G042729 HL.SW.v1.0.G027903 HL.SW.v1.0.G034272 HL.SW.v1.0.G031685 HL.SW.v1.0.G036939 HL.SW.v1.0.G010232 HL.SW.v1.0.G015080 HL.SW.v1.0.G041787
HL.SW.v1.0.G040252 HL.SW.v1.0.G000151 HL.SW.v1.0.G045744 HL.SW.v1.0.G011808 HL.SW.v1.0.G041224 HL.SW.v1.0.G035764 HL.SW.v1.0.G031016 HL.SW.v1.0.G043111 HL.SW.v1.0.G025252 HL.SW.v1.0.G017736 HL.SW.v1.0.G017390 HL.SW.v1.0.G008801 HL.SW.v1.0.G039761 HL.SW.v1.0.G029002 HL.SW.v1.0.G045872 HL.SW.v1.0.G007274 HL.SW.v1.0.G010152 HL.SW.v1.0.G045669 HL.SW.v1.0.G039499 HL.SW.v1.0.G019779 HL.SW.v1.0.G031034 HL.SW.v1.0.G032836 HL.SW.v1.0.G027987 HL.SW.v1.0.G019414 HL.SW.v1.0.G040573
HL.SW.v1.0.G031915 HL.SW.v1.0.G027908 HL.SW.v1.0.G001572 HL.SW.v1.0.G001123 HL.SW.v1.0.G011294 HL.SW.v1.0.G019207 HL.SW.v1.0.G032764 HL.SW.v1.0.G043822 HL.SW.v1.0.G028460 HL.SW.v1.0.G036165 HL.SW.v1.0.G015683 HL.SW.v1.0.G033649 HL.SW.v1.0.G026665 HL.SW.v1.0.G003772 HL.SW.v1.0.G019267 HL.SW.v1.0.G006626 HL.SW.v1.0.G019109 HL.SW.v1.0.G013723 HL.SW.v1.0.G012980 HL.SW.v1.0.G031233 HL.SW.v1.0.G025739 HL.SW.v1.0.G031688 HL.SW.v1.0.G035904 HL.SW.v1.0.G023175 HL.SW.v1.0.G009437
HL.SW.v1.0.G025735 HL.SW.v1.0.G011606 HL.SW.v1.0.G006882 HL.SW.v1.0.G022265 HL.SW.v1.0.G024634 HL.SW.v1.0.G032513 HL.SW.v1.0.G019984 HL.SW.v1.0.G007378 HL.SW.v1.0.G045858 HL.SW.v1.0.G039194 HL.SW.v1.0.G013270 HL.SW.v1.0.G007939 HL.SW.v1.0.G006847 HL.SW.v1.0.G029127 HL.SW.v1.0.G042644 HL.SW.v1.0.G029239 HL.SW.v1.0.G023625 HL.SW.v1.0.G019299 HL.SW.v1.0.G021341 HL.SW.v1.0.G042444 HL.SW.v1.0.G011641 HL.SW.v1.0.G037338 HL.SW.v1.0.G016646 HL.SW.v1.0.G012316 HL.SW.v1.0.G024963
HL.SW.v1.0.G028251 HL.SW.v1.0.G030745 HL.SW.v1.0.G043611 HL.SW.v1.0.G040008 HL.SW.v1.0.G034723 HL.SW.v1.0.G014597 HL.SW.v1.0.G042097 HL.SW.v1.0.G039879 HL.SW.v1.0.G040590 HL.SW.v1.0.G012141 HL.SW.v1.0.G003224 HL.SW.v1.0.G010148 HL.SW.v1.0.G020366 HL.SW.v1.0.G020963 HL.SW.v1.0.G006406 HL.SW.v1.0.G043409 HL.SW.v1.0.G014720 HL.SW.v1.0.G040699 HL.SW.v1.0.G019268 HL.SW.v1.0.G034017 HL.SW.v1.0.G033518 HL.SW.v1.0.G023587 HL.SW.v1.0.G041884 HL.SW.v1.0.G024780 HL.SW.v1.0.G046219
HL.SW.v1.0.G011419 HL.SW.v1.0.G009276 HL.SW.v1.0.G025131 HL.SW.v1.0.G008288 HL.SW.v1.0.G015827 HL.SW.v1.0.G011589 HL.SW.v1.0.G018406 HL.SW.v1.0.G003685 HL.SW.v1.0.G015272 HL.SW.v1.0.G024687 HL.SW.v1.0.G001889 HL.SW.v1.0.G033814 HL.SW.v1.0.G035546 HL.SW.v1.0.G004857 HL.SW.v1.0.G024059 HL.SW.v1.0.G009907 HL.SW.v1.0.G045941 HL.SW.v1.0.G010432 HL.SW.v1.0.G001175 HL.SW.v1.0.G002441 HL.SW.v1.0.G004754 HL.SW.v1.0.G016502 HL.SW.v1.0.G027780 HL.SW.v1.0.G000136 HL.SW.v1.0.G017929
HL.SW.v1.0.G016167 HL.SW.v1.0.G016349 HL.SW.v1.0.G020063 HL.SW.v1.0.G003885 HL.SW.v1.0.G045324 HL.SW.v1.0.G013998 HL.SW.v1.0.G034000 HL.SW.v1.0.G001320 HL.SW.v1.0.G020040 HL.SW.v1.0.G000949 HL.SW.v1.0.G042469 HL.SW.v1.0.G041904 HL.SW.v1.0.G045314 HL.SW.v1.0.G001708 HL.SW.v1.0.G012903 HL.SW.v1.0.G046083 HL.SW.v1.0.G002611 HL.SW.v1.0.G002571 HL.SW.v1.0.G006250 HL.SW.v1.0.G021028 HL.SW.v1.0.G013095 HL.SW.v1.0.G045341 HL.SW.v1.0.G024764 HL.SW.v1.0.G024502 HL.SW.v1.0.G031427
HL.SW.v1.0.G024430 HL.SW.v1.0.G010398 HL.SW.v1.0.G014908 HL.SW.v1.0.G007500 HL.SW.v1.0.G037859 HL.SW.v1.0.G045692 HL.SW.v1.0.G039399 HL.SW.v1.0.G012273 HL.SW.v1.0.G026300 HL.SW.v1.0.G018602 HL.SW.v1.0.G021134 HL.SW.v1.0.G046575 HL.SW.v1.0.G044754 HL.SW.v1.0.G000603 HL.SW.v1.0.G042842 HL.SW.v1.0.G012039 HL.SW.v1.0.G000062 HL.SW.v1.0.G027891 HL.SW.v1.0.G035000 HL.SW.v1.0.G010400 HL.SW.v1.0.G011231 HL.SW.v1.0.G027437 HL.SW.v1.0.G022739 HL.SW.v1.0.G041233 HL.SW.v1.0.G043107
HL.SW.v1.0.G032422 HL.SW.v1.0.G039446 HL.SW.v1.0.G046050 HL.SW.v1.0.G034931 HL.SW.v1.0.G027823 HL.SW.v1.0.G040648 HL.SW.v1.0.G007534 HL.SW.v1.0.G012965 HL.SW.v1.0.G033958 HL.SW.v1.0.G004851 HL.SW.v1.0.G001436 HL.SW.v1.0.G020203 HL.SW.v1.0.G038225 HL.SW.v1.0.G000428 HL.SW.v1.0.G034019 HL.SW.v1.0.G007607 HL.SW.v1.0.G001027 HL.SW.v1.0.G024358 HL.SW.v1.0.G024063 HL.SW.v1.0.G034651 HL.SW.v1.0.G015783 HL.SW.v1.0.G036517 HL.SW.v1.0.G028020 HL.SW.v1.0.G039464 HL.SW.v1.0.G037930
HL.SW.v1.0.G019249 HL.SW.v1.0.G042979 HL.SW.v1.0.G018823 HL.SW.v1.0.G005436 HL.SW.v1.0.G010594 HL.SW.v1.0.G012753 HL.SW.v1.0.G032578 HL.SW.v1.0.G039250 HL.SW.v1.0.G004035 HL.SW.v1.0.G046077 HL.SW.v1.0.G024825 HL.SW.v1.0.G035248 HL.SW.v1.0.G043234 HL.SW.v1.0.G029561 HL.SW.v1.0.G040247 HL.SW.v1.0.G008478 HL.SW.v1.0.G013783 HL.SW.v1.0.G032985 HL.SW.v1.0.G029071 HL.SW.v1.0.G013408 HL.SW.v1.0.G019522 HL.SW.v1.0.G010598 HL.SW.v1.0.G046406 HL.SW.v1.0.G020657 HL.SW.v1.0.G039482
HL.SW.v1.0.G023887 HL.SW.v1.0.G005054 HL.SW.v1.0.G013629 HL.SW.v1.0.G029671 HL.SW.v1.0.G032883 HL.SW.v1.0.G038322 HL.SW.v1.0.G046520 HL.SW.v1.0.G036397 HL.SW.v1.0.G043339 HL.SW.v1.0.G003287 HL.SW.v1.0.G026956 HL.SW.v1.0.G002894 HL.SW.v1.0.G025985 HL.SW.v1.0.G035256 HL.SW.v1.0.G044317 HL.SW.v1.0.G026718 HL.SW.v1.0.G006031 HL.SW.v1.0.G001002 HL.SW.v1.0.G037055 HL.SW.v1.0.G039231 HL.SW.v1.0.G011629 HL.SW.v1.0.G023624 HL.SW.v1.0.G030757 HL.SW.v1.0.G023661 HL.SW.v1.0.G026399
HL.SW.v1.0.G021880 HL.SW.v1.0.G007562 HL.SW.v1.0.G027825 HL.SW.v1.0.G004463 HL.SW.v1.0.G024886 HL.SW.v1.0.G007476 HL.SW.v1.0.G025729 HL.SW.v1.0.G025221 HL.SW.v1.0.G010065 HL.SW.v1.0.G024038 HL.SW.v1.0.G002394 HL.SW.v1.0.G001875 HL.SW.v1.0.G032191 HL.SW.v1.0.G013700 HL.SW.v1.0.G004273 HL.SW.v1.0.G025301 HL.SW.v1.0.G004338 HL.SW.v1.0.G004438 HL.SW.v1.0.G035112 HL.SW.v1.0.G015315 HL.SW.v1.0.G023035 HL.SW.v1.0.G002840 HL.SW.v1.0.G041842 HL.SW.v1.0.G016418 HL.SW.v1.0.G014028
HL.SW.v1.0.G021360 HL.SW.v1.0.G029080 HL.SW.v1.0.G038294 HL.SW.v1.0.G011157 HL.SW.v1.0.G040883 HL.SW.v1.0.G006597 HL.SW.v1.0.G009165 HL.SW.v1.0.G028739 HL.SW.v1.0.G002594 HL.SW.v1.0.G021104 HL.SW.v1.0.G025640 HL.SW.v1.0.G033644 HL.SW.v1.0.G032121 HL.SW.v1.0.G011174 HL.SW.v1.0.G007678 HL.SW.v1.0.G006355 HL.SW.v1.0.G045340 HL.SW.v1.0.G008401 HL.SW.v1.0.G033999 HL.SW.v1.0.G032685 HL.SW.v1.0.G015384 HL.SW.v1.0.G007775 HL.SW.v1.0.G023474 HL.SW.v1.0.G041998 HL.SW.v1.0.G014188
HL.SW.v1.0.G004381 HL.SW.v1.0.G027768 HL.SW.v1.0.G007363 HL.SW.v1.0.G019574 HL.SW.v1.0.G026097 HL.SW.v1.0.G019226 HL.SW.v1.0.G025197 HL.SW.v1.0.G025078 HL.SW.v1.0.G019119 HL.SW.v1.0.G029678 HL.SW.v1.0.G004178 HL.SW.v1.0.G012318 HL.SW.v1.0.G026458 HL.SW.v1.0.G003323 HL.SW.v1.0.G007448 HL.SW.v1.0.G043258 HL.SW.v1.0.G019493 HL.SW.v1.0.G031667 HL.SW.v1.0.G014809 HL.SW.v1.0.G033633 HL.SW.v1.0.G017558 HL.SW.v1.0.G000672 HL.SW.v1.0.G029809 HL.SW.v1.0.G007285 HL.SW.v1.0.G010036

Regulon: HL.SW.v1.0.G044686 targets
